Chromatin organisation > post-translational histone modification > histone lysine methylation > histone methylation reader activities
Cenchrus purpureus, MapMan bin assignment (PLAZA 5.0)

Identifier: 12.3.3.9
Parent bin: Chromatin organisation > post-translational histone modification > histone lysine methylation
Child terms with annotated genes: Chromatin organisation > post-translational histone modification > histone lysine methylation > histone methylation reader activities > histone H3K9 methylation reader (AGDP1) (2); Chromatin organisation > post-translational histone modification > histone lysine methylation > histone methylation reader activities > histone H3K36 methylation reader (EML) (8)

Chromatin organisation > post-translational histone modification > histone lysine methylation > histone methylation reader activities > histone H3K9 methylation reader (AGDP1) (2):
- GWHGAORA004427
- GWHGAORA039492

Chromatin organisation > post-translational histone modification > histone lysine methylation > histone methylation reader activities > histone H3K36 methylation reader (EML) (8):
- GWHGAORA002461
- GWHGAORA008373
- GWHGAORA008627
- GWHGAORA011952
- GWHGAORA036329
- GWHGAORA036900
- GWHGAORA048101
- GWHGAORA064543
